Protein homeostasis > ubiquitin-proteasome system > ubiquitin-fold protein conjugation > ubiquitin conjugation (ubiquitylation) > ubiquitin-ligase E3 activities > U-Box E3 ligase activities > group-II ligase
Trifolium pratense, MapMan bin assignment (PLAZA 5.0)

Identifier: 19.2.2.1.4.2.1
Parent bin: Protein homeostasis > ubiquitin-proteasome system > ubiquitin-fold protein conjugation > ubiquitin conjugation (ubiquitylation) > ubiquitin-ligase E3 activities > U-Box E3 ligase activities

Genes assigned to this bin (26):
- TPR.G35047
- TPR.G18507
- TPR.G3874
- TPR.G24975
- TPR.G20149
- TPR.G21429
- TPR.G37542
- TPR.G19183
- TPR.G13587
- TPR.G18475
- TPR.G10287
- TPR.G21800
- TPR.G15901
- TPR.G17066
- TPR.G4752
- TPR.G22315
- TPR.G10302
- TPR.G14669
- TPR.G4793
- TPR.G14485
- TPR.G32765
- TPR.G14029
- TPR.G23266
- TPR.G26839
- TPR.G38122
- TPR.G24095
